glycine cleavage

Organism: Beta vulgaris subsp. vulgaris
Source: SugarbeetCyc enzyme list, placed on PMN pathways by enzyme name (computationally predicted pathway/genome database)

Identifier: GLYCLEAV-PWY
Synonyms: glycine cleavage system; glycine decarboxylase complex; gcv system; glycine cleavage complex
Pathway class: Glycine Degradation
Evidence in the reference record: experimental

Summary (from the reference record of this pathway):
General Background 2-oxo acid dehydrogenase complexes convert 2-oxo acids to the corresponding acyl-CoA derivatives and produce NADH and CO2 in an irreversible reaction. Five members of this family are known at present, including the pyruvate dehydrogenase complex (PDHC), the 2-oxoglutarate dehydrogenase complex (OGDHC), the branched-chain α-keto acid dehydrogenase complex (BCDHC), the glycine cleavage complex (GDHC - this pathway), and the acetoin dehydrogenase complex (ADHC). They all function at strategic points in (usually aerobic) catabolic pathways and are subject to stringent control [PMID 9655933]. With the exception of GDHC, the 2-oxo acid dehydrogenase complexes share a common structure. They consist of three main components, namely a 2-oxo acid dehydrogenase (E1), a dihydrolipoamide acyltransferase (E2), and dihydrolipoamide dehydrogenase (E3). In Gram-positive bacteria and mitochondria, the E1 component is a heterodimer composed of two subunits, while in Gram-negative bacteria it is made of a single type of subunit. In all cases described so far, many copies of each subunit assemble to form the full complex. For example, the Escherichia coli K-12 pyruvate dehydrogenase comprises 24, 24, and 12 units of the E1, E2, and E3 components, respectively. The core of the complex is made of either 24 (Gram-negative bacteria) or 60 (mitochondria) E2 units, which contain the lipoyl active site in the form of lipoyllysine, as well as binding sites for the other two subunits. E1, which contains a thiamine diphosphate cofactor, catalyzes the binding of the 2-oxo acid to the lipoyl group of E2, which then transfers an acyl group (the nature of the acyl group depends on the particular enzyme) to coenzyme A, forming an acyl-CoA. During this transfer, the lipoyl group is reduced to dihydrolipoyl. E3 then transfers the protons to NAD, forming NADH and restoring the dihydrolipoyllysine group back to lipoyllysine. Cryoelectron microscopy of PDHC from Geobacillus stearothermophilus [PMID 12411477] and ox kidney [PMID 11752427] has revealed that the E2 inner core is surrounded by an outer shell of E1 and E3 components, with the lipoyl domains confined to the annular space between them where they must make successive journeys between the three types of active sites (E1-E3), which are physically far apart [PMID 12795594]. About This Pathway In eukaryotes the mitochondrial glycine cleavage complex (glycine decarboxylase complex) is a loosely-associated multienzyme complex that catalyzes the oxidative cleavage of glycine to carbon dioxide, ammonia, and a methylene group, in a multistep reaction (in [PMID 15791207]). The methylene group, carried by 5,10-methylenetetrahydropteroyl mono-L-glutamate, enters cellular one-carbon metabolism. In mammals, it is the primary pathway for glycine catabolism [PMID 6402507]. The glycine cleavage complex is composed of four different proteins: the P-protein (EC 1.4.4.2, glycine dehydrogenase (aminomethyl-transferring)); the T-protein (EC 2.1.2.10, aminomethyltransferase); the L-protein (EC 1.8.1.4, dihydrolipoyl dehydrogenase); and the H-protein (lipoyl-carrier protein, a non-enzyme that contains a lipoyl group that interacts successively with the three other components of the complex during the enzymatic reactions. The L-protein (also known as the E3 component) also participates in the pyruvate decarboxylation to acetyl CoA, the 2-oxoglutarate decarboxylation to succinyl-CoA, and the 2-oxoisovalerate decarboxylation to isobutanoyl-CoA multienzyme systems. In plants, this complex is known as the glycine decarboxylase complex and functions in photorespiration. Its components from the mitochondria of Pisum sativum (pea) leaf have been extensively studied [PMID 3080433] and reviewed in [PMID 11286922]. In vertebrates, the components of the glycine cleavage complex from Gallus gallus (chicken) have been well studied [PMID 1993704, 1526969, 1993703]. The glycine cleavage complex is also present in bacteria as shown here for the Escherichia coli glycine cleavage system [PMID 11495998]. In addition, components of the glycine cleavage complex have been characterized in archaea including the T-protein from Pyrococcus horikoshii [PMID 15272174] and the L-protein from halophilic archaebacteria [PMID 6426463, 8655478] (although the role of the L-protein in glycine metabolism in halophiles is unclear [PMID 8655478]). In yeast, studies have been done on the regulation of genes encoding components of the glycine cleavage complex [PMID 12702322]. In humans, non-ketotic hyperglycinemia results from deficiency-causing mutations in the genes encoding P-protein, or T-protein. This autosomal recessively inherited disorder results in accumulation of large amounts of glycine in body fluids such as plasma and cerebrospinal fluid, causing severe neurological symptoms [PMID 16450403] and in [PMID 16051266]. Mutations in gene DLD that encodes L-protein can result in lipoamide dehydrogenase deficiency, a disease with multiple physiological symptoms and significant morbidity [PMID 9934985]. Crystal structures of the components of the glycine cleavage complex have been determined from plant, animal, and bacterial sources. References include: P-protein [PMID 15791207], T-protein [PMID 15272174, 16051266], L-protein [PMID 10806386], and H-protein [PMID 10806386]. The reactions of the glycine cleavage complex are reversible, and also provide a route for glycine biosynthesis (see MetaCyc pathway glycine biosynthesis II).

Reactions in order:
1. glycine + a [glycine-cleavage complex H protein] N6-[(R)-lipoyl]-L-lysine + H+ <=> a [glycine-cleavage complex H protein] N6-aminomethyldihydrolipoyl-L-lysine + CO2 (EC 1.4.4.2; GCVP-RXN)
   enzyme: glycine decarboxylase, encoded by BV_012000_YKNJ, BV2_044720_CGKG
   follows step 3
2. a [glycine-cleavage complex H protein] N6-aminomethyldihydrolipoyl-L-lysine + a tetrahydrofolate <=> a [glycine-cleavage complex H protein] N6-dihydrolipoyl-L-lysine + a 5,10-methylenetetrahydrofolate + ammonium (EC 2.1.2.10; GCVT-RXN)
   enzyme: aminomethyltransferase, encoded by BV1_008350_KFRN, BV2_044720_CGKG, BV6_127540_QDPH, BV6_140820_IJJN, BV6_140980_YRAH
3. a [glycine-cleavage complex H protein] N6-dihydrolipoyl-L-lysine + NAD+ <=> a [glycine-cleavage complex H protein] N6-[(R)-lipoyl]-L-lysine + NADH + H+ (EC 1.8.1.4; RXN-8629)
   enzyme: H-Gcv-protein-(dihydrolipoyl)lysine:NAD+ oxidoreductase, encoded by BV2_044720_CGKG

Genes (6): BV_012000_YKNJ, BV2_044720_CGKG, BV1_008350_KFRN, BV6_127540_QDPH, BV6_140820_IJJN, BV6_140980_YRAH
